Organism: Trochodendron aralioides
Source: MapMan bin assignment (PLAZA 5.0)

Genes assigned to this bin (3):
- TAR369G0290
- TAR623G1756
- TAR633G0344

MapMan bin: Redox homeostasis > thiol-based redox regulation > peroxiredoxin activities > typical 2-Cys peroxiredoxin (2-CysPrx)
Identifier: 10.4.2.1
Parent bin: Redox homeostasis > thiol-based redox regulation > peroxiredoxin activities
